urate biosynthesis/inosine 5'-phosphate degradation

Organism: Escherichia coli Nissle 1917
Source: ECOL316435-WGSCyc 22.0 (computationally predicted pathway/genome database)

Identifier: PWY-5695
Synonyms: ureide biogenesis; inosine 5'-phosphate degradation; IMP degradation; urate biosynthesis
Pathway class: Purine Nucleotides Degradation
Part of: purine nucleotides degradation II (aerobic)
Evidence: computational

Steps:
1. IMP + H2O + NAD+ => XMP + NADH + H+ (EC 1.1.1.205; IMP-DEHYDROG-RXN)
   enzyme: Inosine-5'-monophosphate dehydrogenase, encoded by GNBM-479
2. XMP + H2O => xanthosine + phosphate (EC 3.1.3.5; XMPXAN-RXN)
   enzyme: 5'-nucleotidase, encoded by GNBM-4113, GNBM-4114, GNBM-4111
   enzyme: 5-nucleotidase SurE, encoded by GNBM-4034
   enzyme: NMN phosphatase, encoded by GNBM-3789
   enzyme: UDP-sugar hydrolase, encoded by GNBM-1600
   enzyme: 5'-nucleotidase YjjG, encoded by GNBM-3183
3. xanthosine + phosphate => α-D-ribose-1-phosphate + xanthine (EC 2.4.2.1; XANTHOSINEPHOSPHORY-RXN)
   enzyme: Xanthosine phosphorylase, encoded by GNBM-394
   enzyme: Purine nucleoside phosphorylase, encoded by GNBM-3171
4. xanthine + NAD+ + H2O => urate + NADH + H+ (EC 1.17.1.4; RXN0-901)
   enzyme: Xanthine dehydrogenase, FAD binding subunit, encoded by GNBM-2939
   enzyme: Xanthine dehydrogenase, molybdenum binding subunit, encoded by GNBM-2938
   enzyme: Xanthine dehydrogenase iron-sulfur subunit, encoded by GNBM-2940

Genes (13): GNBM-479, GNBM-4113, GNBM-4034, GNBM-3789, GNBM-4114, GNBM-1600, GNBM-4111, GNBM-3183, GNBM-394, GNBM-3171, GNBM-2939, GNBM-2938, GNBM-2940
